Protein lipoylation via endogenous pathway in Carbonactinospora thermoautotrophica

Class: Protein modification. Proteins placed by automatic annotation (unreviewed entries).

Sub-pathway: protein N(6)-(lipoyl)lysine from octanoyl-[acyl-carrier-protein]
Step 1 of 2: lipoyl(octanoyl) transferase (EC 2.3.1.181). Genes: lipB (LI90_2767, A0A132MV03)
  octanoyl-[ACP] + L-lysyl-[protein] = N(6)-octanoyl-L-lysyl-[protein] + holo-[ACP] + H(+) [RHEA:17665]
Step 2 of 2: lipoyl synthase (EC 2.8.1.8). Genes: lipA (LI90_2768, A0A132N7W5)
  [[Fe-S] cluster scaffold protein carrying a second [4Fe-4S](2+) cluster] + N(6)-octanoyl-L-lysyl-[protein] + 2 oxidized [2Fe-2S]-[ferredoxin] + 2 S-adenosyl-L-methionine + 4 H(+) = [[Fe-S] cluster scaffold protein] + N(6)-[(R)-dihydrolipoyl]-L-lysyl-[protein] + 4 Fe(3+) + 2 hydrogen sulfide + 2 5'-deoxyadenosine + 2 L-methionine + 2 reduced [2Fe-2S]-[ferredoxin] [RHEA:16585]
